Transport, Inner Membrane in Marmoricola aequoreus NRRL B 24464
Subsystem of EMBL GEMs Marmoricola aequoreus NRRL B 24464, a genome-scale metabolic model of Marmoricola aequoreus NRRL B 24464. It holds 109 reactions and 54 genes.
The model file names no subsystems; reactions are grouped by the subsystem or pathway that their identifiers have in BiGG, VMH, KEGG or MetaCyc, so a group may be only a fragment of its pathway.

- 1,2-Diacyl-sn-glycerol (dihexadecanoyl, n-C16:0) [periplasm] => 1,2-Diacyl-sn-glycerol (dihexadecanoyl, n-C16:0) [cytosol]. 1,2 diacylglycerol transport via flipping (periplasm to cytoplasm, n-C16:0), no gene assigned.
- 2-tetradec-7-enoyl-sn-glycerol 3-phosphate [periplasm] => 2-tetradec-7-enoyl-sn-glycerol 3-phosphate [cytosol]. 2-Acyl-sn-glycero-3-phosphatidate (n-C14:1) transporter via facilitated diffusion (periplasm), no gene assigned.
- 2-hexadec-9-enoyl-sn-glycerol 3-phosphate [periplasm] => 2-hexadec-9-enoyl-sn-glycerol 3-phosphate [cytosol]. 2-Acyl-sn-glycero-3-phosphatidate (n-C16:1) transporter via facilitated diffusion (periplasm), no gene assigned.
- 2-Acyl-sn-glycero-3-phosphoethanolamine (n-C12:0) [periplasm] => 2-Acyl-sn-glycero-3-phosphoethanolamine (n-C12:0) [cytosol]. 2-Acyl-sn-glycero-3-phosphoethanolamine (n-C12:0) transporter via facilitated diffusion (periplasm), no gene assigned.
- 2-Acyl-sn-glycero-3-phosphoethanolamine (n-C14:0) [periplasm] => 2-Acyl-sn-glycero-3-phosphoethanolamine (n-C14:0) [cytosol]. 2-Acyl-sn-glycero-3-phosphoethanolamine (n-C14:0) transporter via facilitated diffusion (periplasm), no gene assigned.
- 2-Acyl-sn-glycero-3-phosphoethanolamine (n-C14:1) [periplasm] => 2-Acyl-sn-glycero-3-phosphoethanolamine (n-C14:1) [cytosol]. 2-Acyl-sn-glycero-3-phosphoethanolamine (n-C14:1) transporter via facilitated diffusion (periplasm), no gene assigned.
- 2-Acyl-sn-glycero-3-phosphoethanolamine (n-C16:0) [periplasm] => 2-Acyl-sn-glycero-3-phosphoethanolamine (n-C16:0) [cytosol]. 2-Acyl-sn-glycero-3-phosphoethanolamine (n-C16:0) transporter via facilitated diffusion (periplasm), no gene assigned.
- 2-Acyl-sn-glycero-3-phosphoethanolamine (n-C16:1) [periplasm] => 2-Acyl-sn-glycero-3-phosphoethanolamine (n-C16:1) [cytosol]. 2-Acyl-sn-glycero-3-phosphoethanolamine (n-C16:1) transporter via facilitated diffusion (periplasm), no gene assigned.
- 2-Acyl-sn-glycero-3-phosphoethanolamine (n-C18:0) [periplasm] => 2-Acyl-sn-glycero-3-phosphoethanolamine (n-C18:0) [cytosol]. 2-Acyl-sn-glycero-3-phosphoethanolamine (n-C18:0) transporter via facilitated diffusion (periplasm), no gene assigned.
- 2-Acyl-sn-glycero-3-phosphoethanolamine (n-C18:1) [periplasm] => 2-Acyl-sn-glycero-3-phosphoethanolamine (n-C18:1) [cytosol]. 2-Acyl-sn-glycero-3-phosphoethanolamine (n-C18:1) transporter via facilitated diffusion (periplasm), no gene assigned.
- 2-Acyl-sn-glycero-3-phosphoglycerol (n-C12:0) [periplasm] => 2-Acyl-sn-glycero-3-phosphoglycerol (n-C12:0) [cytosol]. 2-Acyl-sn-glycero-3-phosphoglycerol (n-C12:0) transporter via facilitated diffusion (periplasm), no gene assigned.
- 2-Acyl-sn-glycero-3-phosphoglycerol (n-C14:0) [periplasm] => 2-Acyl-sn-glycero-3-phosphoglycerol (n-C14:0) [cytosol]. 2-Acyl-sn-glycero-3-phosphoglycerol (n-C14:0) transporter via facilitated diffusion (periplasm), no gene assigned.
- 2-Acyl-sn-glycero-3-phosphoglycerol (n-C14:1) [periplasm] => 2-Acyl-sn-glycero-3-phosphoglycerol (n-C14:1) [cytosol]. 2-Acyl-sn-glycero-3-phosphoglycerol (n-C14:1) transporter via facilitated diffusion (periplasm), no gene assigned.
- 2-Acyl-sn-glycero-3-phosphoglycerol (n-C16:0) [periplasm] => 2-Acyl-sn-glycero-3-phosphoglycerol (n-C16:0) [cytosol]. 2-Acyl-sn-glycero-3-phosphoglycerol (n-C16:0) transporter via facilitated diffusion (periplasm), no gene assigned.
- 2-Acyl-sn-glycero-3-phosphoglycerol (n-C16:1) [periplasm] => 2-Acyl-sn-glycero-3-phosphoglycerol (n-C16:1) [cytosol]. 2-Acyl-sn-glycero-3-phosphoglycerol (n-C16:1) transporter via facilitated diffusion (periplasm), no gene assigned.
- 2-Acyl-sn-glycero-3-phosphoglycerol (n-C18:0) [periplasm] => 2-Acyl-sn-glycero-3-phosphoglycerol (n-C18:0) [cytosol]. 2-Acyl-sn-glycero-3-phosphoglycerol (n-C18:0) transporter via facilitated diffusion (periplasm), no gene assigned.
- 2-Acyl-sn-glycero-3-phosphoglycerol (n-C18:1) [periplasm] => 2-Acyl-sn-glycero-3-phosphoglycerol (n-C18:1) [cytosol]. 2-Acyl-sn-glycero-3-phosphoglycerol (n-C18:1) transporter via facilitated diffusion (periplasm), no gene assigned.
- H+ [periplasm] + 4-Hydroxybenzaldehyde [periplasm] => H+ [cytosol] + 4-Hydroxybenzaldehyde [cytosol]. 4-hydroxybenzoaldehyde transport in via proton symport  (periplasm), no gene assigned.
- H+ [periplasm] + 4-Hydroxyphenylacetate [periplasm] => H+ [cytosol] + 4-Hydroxyphenylacetate [cytosol]. 4 hydroxyphenylacetate transport in via proton symport periplasm, encoded by WP_084596536.1.
- Acetate [periplasm] + H+ [periplasm] <=> Acetate [cytosol] + H+ [cytosol]. Acetate reversible transport via proton symport (periplasm), encoded by WP_030483311.1 or WP_030483314.1.
- Acetate [periplasm] + Sodium [periplasm] <=> Acetate [cytosol] + Sodium [cytosol]. Na+/Acetate symport (periplasm), encoded by WP_030483311.1 or WP_030483314.1.
- Adenosine [periplasm] + H+ [periplasm] <=> Adenosine [cytosol] + H+ [cytosol]. Adenosine transport in via proton symport (periplasm), no gene assigned.
- ATP [cytosol] + H2O [cytosol] + D-Alanyl-D-alanine [periplasm] => ADP [cytosol] + D-Alanyl-D-alanine [cytosol] + H+ [cytosol] + Phosphate [cytosol]. D-alanyl-D-alanine (DalaDala) transport via ABC system (periplasm), encoded by (WP_030482394.1 and WP_030483876.1 and WP_030483877.1 and WP_036194201.1 and WP_051706374.1) or (WP_030483109.1 and WP_030483876.1 and WP_030483877.1 and WP_036194201.1 and WP_051706374.1).
- Agmatine [cytosol] + L-Arginine [periplasm] <=> L-Arginine [cytosol] + Agmatine [periplasm]. Arginine/agmatine antiport (periplasm), no gene assigned.
- Ornithine [cytosol] + L-Arginine [periplasm] <=> L-Arginine [cytosol] + Ornithine [periplasm]. Arginine/ornithine antiporter (periplasm), encoded by WP_030483235.1.
- Arsenite [cytosol] + Sodium [periplasm] => Sodium [cytosol] + Arsenite [periplasm]. Arsenite transporter via sodium antiport (periplasm), encoded by WP_030483989.1.
- Arsenite [cytosol] + ATP [cytosol] + H2O [cytosol] => ADP [cytosol] + H+ [cytosol] + Phosphate [cytosol] + Arsenite [periplasm]. Arsenite efflux via ATP hydrolysis (periplasm) (EC 3.6.3.16), encoded by WP_036194131.1.
- Butyrate (n-C4:0) [periplasm] + H+ [periplasm] <=> Butyrate (n-C4:0) [cytosol] + H+ [cytosol]. Butyrate transport via proton symport, reversible (periplasm), encoded by WP_030483311.1 or WP_030483314.1 or WP_030484622.1.
- Butyrate (n-C4:0) [periplasm] + Sodium [periplasm] => Butyrate (n-C4:0) [cytosol] + Sodium [cytosol]. Butyrate transport via sodium symport (periplasm), encoded by WP_030483311.1 or WP_030483314.1.
- H+ [periplasm] + Benzaldehyde [periplasm] => H+ [cytosol] + Benzaldehyde [cytosol]. Benzaldehyde transport in via proton symport (periplasm), no gene assigned.
- ATP [cytosol] + H2O [cytosol] + Cys-Gly [periplasm] => ADP [cytosol] + Cys-Gly [cytosol] + H+ [cytosol] + Phosphate [cytosol]. L-Cysteinylglycine (Cys-Gly) transport via ABC system (periplasm), encoded by (WP_030482394.1 and WP_030483876.1 and WP_030483877.1 and WP_036194201.1 and WP_051706374.1) or (WP_030483109.1 and WP_030483876.1 and WP_030483877.1 and WP_036194201.1 and WP_051706374.1).
- ATP [cytosol] + H2O [cytosol] + Choline [periplasm] => ADP [cytosol] + Choline [cytosol] + H+ [cytosol] + Phosphate [cytosol]. Choline transport via ABC system (periplasm), encoded by WP_030483726.1 and WP_030483728.1 and WP_051706337.1.
- Choline [periplasm] + H+ [periplasm] => Choline [cytosol] + H+ [cytosol]. Choline transport via proton symport (periplasm), encoded by WP_051706185.1.
- CO2 [periplasm] <=> CO2 [cytosol]. CO2 transporter via diffusion (periplasm), spontaneous (no gene).
- ATP [cytosol] + H2O [cytosol] + L-Carnitine [periplasm] => ADP [cytosol] + L-Carnitine [cytosol] + H+ [cytosol] + Phosphate [cytosol]. L-carnitine transport via ABC system (periplasm), encoded by WP_030483726.1 and WP_030483728.1 and WP_051706337.1.
- L-Carnitine [periplasm] + H+ [periplasm] <=> L-Carnitine [cytosol] + H+ [cytosol]. L-carnitine outward transport (H+ antiport), no gene assigned.
- L-Cysteine [cytosol] => L-Cysteine [periplasm]. L-cysteine export via facilitated transport, encoded by WP_030485780.1.
- Cytidine [periplasm] + H+ [periplasm] <=> Cytidine [cytosol] + H+ [cytosol]. Cytidine transport in via proton symport (periplasm), no gene assigned.
- GTP [cytosol] + H2O [cytosol] + Fe3+ [periplasm] => Fe3+ [cytosol] + GDP [cytosol] + H+ [cytosol] + Phosphate [cytosol]. Iron (III) transport via ABC system (GTP) (periplasm), encoded by WP_030485293.1.
- ATP [cytosol] + H2O [cytosol] + D-Galactose [periplasm] => ADP [cytosol] + D-Galactose [cytosol] + H+ [cytosol] + Phosphate [cytosol]. D-galactose transport via ABC system (periplasm) (EC 3.6.3.17), encoded by (WP_030483793.1 and WP_030483796.1 and WP_051706347.1 and WP_084596815.1) or (WP_030483793.1 and WP_030483796.1 and WP_051706522.1 and WP_084596815.1).
- D-Gluconate [periplasm] + H+ [periplasm] <=> D-Gluconate [cytosol] + H+ [cytosol]. D-gluconate transport via proton symport, reversible (periplasm), encoded by WP_030483680.1 or WP_030485458.1.
- D-Glucuronate [periplasm] + H+ [periplasm] <=> D-Glucuronate [cytosol] + H+ [cytosol]. D-glucuronate transport via proton symport, reversible (periplasm), encoded by WP_030483356.1.
- Glycolate [periplasm] + H+ [periplasm] <=> Glycolate [cytosol] + H+ [cytosol]. Glycolate transport via proton symport, reversible (periplasm), encoded by WP_030484293.1.
- Glycerol [cytosol] <=> Glycerol [periplasm]. Glycerol transport via channel (periplasm), spontaneous (no gene).
- Guanosine [periplasm] + H+ [periplasm] => Guanosine [cytosol] + H+ [cytosol]. Guanosine transport in via proton symport (periplasm), no gene assigned.
- ATP [cytosol] + Reduced glutathione [cytosol] + H2O [cytosol] => ADP [cytosol] + H+ [cytosol] + Phosphate [cytosol] + Reduced glutathione [periplasm]. Glutathione export via ABC system (cytoplasm to periplasm), encoded by WP_030482861.1.
- H2O [periplasm] <=> H2O [cytosol]. H2O transport via diffusion (periplasm), spontaneous (no gene).
- 3-hydroxycinnamic acid [periplasm] + H+ [periplasm] <=> 3-hydroxycinnamic acid [cytosol] + H+ [cytosol]. 3-hydroxycinnamic acid transport via proton symport, reversible (periplasm), encoded by WP_030483356.1 or WP_084596683.1.
- H+ [periplasm] + Hexanoate (n-C6:0) [periplasm] <=> H+ [cytosol] + Hexanoate (n-C6:0) [cytosol]. Hexanoate transport via proton symport, reversible (periplasm), encoded by WP_030484622.1.
- ATP [cytosol] + H2O [cytosol] + L-Histidine [periplasm] => ADP [cytosol] + H+ [cytosol] + L-Histidine [cytosol] + Phosphate [cytosol]. L-histidine transport via ABC system (periplasm) (EC 3.6.3.21), encoded by WP_030485495.1 and WP_030485496.1 and WP_030485497.1 and WP_030485498.1 and WP_030485499.1.
- Myo-Inositol [periplasm] + Sodium [periplasm] => Myo-Inositol [cytosol] + Sodium [cytosol]. Na+/myo-inositol symporter (periplasm), encoded by WP_030485840.1.
- H+ [periplasm] + Inosine [periplasm] <=> H+ [cytosol] + Inosine [cytosol]. Inosine transport in via proton symport (periplasm), no gene assigned.
- Lactose [cytosol] + H+ [periplasm] => H+ [cytosol] + Lactose [periplasm]. Lactose transport via proton aniport (periplasm), encoded by WP_030485060.1.
- ATP [cytosol] + H2O [cytosol] + L-Leucine [periplasm] => ADP [cytosol] + H+ [cytosol] + L-Leucine [cytosol] + Phosphate [cytosol]. L-leucine transport via ABC system (periplasm), encoded by WP_030485495.1 and WP_030485496.1 and WP_030485497.1 and WP_030485498.1 and WP_030485499.1.
- L-Lysine [cytosol] + H+ [periplasm] => H+ [cytosol] + L-Lysine [periplasm]. L-lysine transport out via proton antiport (cytoplasm to periplasm), encoded by WP_030484714.1.
- H+ [periplasm] + Nitrate [periplasm] => H+ [cytosol] + Nitrate [cytosol]. Nitrate transport in via proton symport (periplasm), encoded by WP_084597310.1.
- ATP [cytosol] + H2O [cytosol] + 1,2-didodecanoyl-sn-glycerol 3-phosphate [cytosol] => ADP [cytosol] + H+ [cytosol] + Phosphate [cytosol] + 1,2-didodecanoyl-sn-glycerol 3-phosphate [periplasm]. Phosphatidate transport via ABC system (n-C12:0, periplasm), encoded by WP_030484268.1 or WP_051706560.1.
- ATP [cytosol] + H2O [cytosol] + 1,2-ditetradecanoyl-sn-glycerol 3-phosphate [cytosol] => ADP [cytosol] + H+ [cytosol] + Phosphate [cytosol] + 1,2-ditetradecanoyl-sn-glycerol 3-phosphate [periplasm]. Phosphatidate transport via ABC system (n-C14:0, periplasm), encoded by WP_030484268.1 or WP_051706560.1.
- ATP [cytosol] + H2O [cytosol] + 1,2-ditetradec-7-enoyl-sn-glycerol 3-phosphate [cytosol] => ADP [cytosol] + H+ [cytosol] + Phosphate [cytosol] + 1,2-ditetradec-7-enoyl-sn-glycerol 3-phosphate [periplasm]. Phosphatidate transport via ABC system (n-C14:1, periplasm), encoded by WP_030484268.1 or WP_051706560.1.
- ATP [cytosol] + H2O [cytosol] + 1,2-dihexadec-9-enoyl-sn-glycerol 3-phosphate [cytosol] => ADP [cytosol] + H+ [cytosol] + Phosphate [cytosol] + 1,2-dihexadec-9-enoyl-sn-glycerol 3-phosphate [periplasm]. Phosphatidate transport via ABC system (n-C16:1, periplasm), encoded by WP_030484268.1 or WP_051706560.1.
- ATP [cytosol] + H2O [cytosol] + 1,2-dioctadec-11-enoyl-sn-glycerol 3-phosphate [cytosol] => ADP [cytosol] + H+ [cytosol] + Phosphate [cytosol] + 1,2-dioctadec-11-enoyl-sn-glycerol 3-phosphate [periplasm]. Phosphatidate transport via ABC system (n-C18:1, periplasm), encoded by WP_030484268.1 or WP_051706560.1.
- ATP [cytosol] + H2O [cytosol] + Phosphatidylethanolamine (didodecanoyl, n-C12:0) [cytosol] => ADP [cytosol] + H+ [cytosol] + Phosphate [cytosol] + Phosphatidylethanolamine (didodecanoyl, n-C12:0) [periplasm]. Phosphatidylethanolamine transport via ABC system (n-C12:0, periplasm), encoded by WP_030484268.1 or WP_051706560.1.
- ATP [cytosol] + H2O [cytosol] + Phosphatidylethanolamine (ditetradecanoyl, n-C14:0) [cytosol] => ADP [cytosol] + H+ [cytosol] + Phosphate [cytosol] + Phosphatidylethanolamine (ditetradecanoyl, n-C14:0) [periplasm]. Phosphatidylethanolamine transport via ABC system (n-C14:0, periplasm), encoded by WP_030484268.1 or WP_051706560.1.
- ATP [cytosol] + H2O [cytosol] + Phosphatidylethanolamine (ditetradec-7-enoyl, n-C14:1) [cytosol] => ADP [cytosol] + H+ [cytosol] + Phosphate [cytosol] + Phosphatidylethanolamine (ditetradec-7-enoyl, n-C14:1) [periplasm]. Phosphatidylethanolamine transport via ABC system (n-C14:1, periplasm), encoded by WP_030484268.1 or WP_051706560.1.
- ATP [cytosol] + H2O [cytosol] + Phosphatidylethanolamine (dihexadecanoyl, n-C16:0) [cytosol] => ADP [cytosol] + H+ [cytosol] + Phosphate [cytosol] + Phosphatidylethanolamine (dihexadecanoyl, n-C16:0) [periplasm]. Phosphatidylethanolamine transport via ABC system (n-C16:0, periplasm), encoded by WP_030484268.1 or WP_051706560.1.
- ATP [cytosol] + H2O [cytosol] + Phosphatidylethanolamine (dihexadec-9enoyl, n-C16:1) [cytosol] => ADP [cytosol] + H+ [cytosol] + Phosphate [cytosol] + Phosphatidylethanolamine (dihexadec-9enoyl, n-C16:1) [periplasm]. Phosphatidylethanolamine transport via ABC system (n-C16:1, periplasm), encoded by WP_030484268.1 or WP_051706560.1.
- ATP [cytosol] + H2O [cytosol] + Phosphatidylethanolamine (dioctadecanoyl, n-C18:0) [cytosol] => ADP [cytosol] + H+ [cytosol] + Phosphate [cytosol] + Phosphatidylethanolamine (dioctadecanoyl, n-C18:0) [periplasm]. Phosphatidylethanolamine transport via ABC system (n-C18:0, periplasm), encoded by WP_030484268.1 or WP_051706560.1.
- ATP [cytosol] + H2O [cytosol] + Phosphatidylethanolamine (dioctadec-11-enoyl, n-C18:1) [cytosol] => ADP [cytosol] + H+ [cytosol] + Phosphate [cytosol] + Phosphatidylethanolamine (dioctadec-11-enoyl, n-C18:1) [periplasm]. Phosphatidylethanolamine transport via ABC system (n-C18:1, periplasm), encoded by WP_030484268.1 or WP_051706560.1.
- ATP [cytosol] + H2O [cytosol] + Phosphatidylglycerol (didodecanoyl, n-C12:0) [cytosol] => ADP [cytosol] + H+ [cytosol] + Phosphate [cytosol] + Phosphatidylglycerol (didodecanoyl, n-C12:0) [periplasm]. Phosphatidylglycerol transport via ABC system (n-C12:0, periplasm), encoded by WP_030484268.1 or WP_051706560.1.
- ATP [cytosol] + H2O [cytosol] + Phosphatidylglycerol (ditetradecanoyl, n-C14:0) [cytosol] => ADP [cytosol] + H+ [cytosol] + Phosphate [cytosol] + Phosphatidylglycerol (ditetradecanoyl, n-C14:0) [periplasm]. Phosphatidylglycerol transport via ABC system (n-C14:0, periplasm), encoded by WP_030484268.1 or WP_051706560.1.
- ATP [cytosol] + H2O [cytosol] + Phosphatidylglycerol (ditetradec-7-enoyl, n-C14:1) [cytosol] => ADP [cytosol] + H+ [cytosol] + Phosphate [cytosol] + Phosphatidylglycerol (ditetradec-7-enoyl, n-C14:1) [periplasm]. Phosphatidylglycerol transport via ABC system (n-C14:1, periplasm), encoded by WP_030484268.1 or WP_051706560.1.
- ATP [cytosol] + H2O [cytosol] + Phosphatidylglycerol (dihexadecanoyl, n-C16:0) [cytosol] => ADP [cytosol] + H+ [cytosol] + Phosphate [cytosol] + Phosphatidylglycerol (dihexadecanoyl, n-C16:0) [periplasm]. Phosphatidylglycerol transport via ABC system (n-C16:0, periplasm), encoded by WP_030484268.1 or WP_051706560.1.
- ATP [cytosol] + H2O [cytosol] + Phosphatidylglycerol (dihexadec-9-enoyl, n-C16:1) [cytosol] => ADP [cytosol] + H+ [cytosol] + Phosphate [cytosol] + Phosphatidylglycerol (dihexadec-9-enoyl, n-C16:1) [periplasm]. Phosphatidylglycerol transport via ABC system (n-C16:1, periplasm), encoded by WP_030484268.1 or WP_051706560.1.
- ATP [cytosol] + H2O [cytosol] + Phosphatidylglycerol (dioctadecanoyl, n-C18:0) [cytosol] => ADP [cytosol] + H+ [cytosol] + Phosphate [cytosol] + Phosphatidylglycerol (dioctadecanoyl, n-C18:0) [periplasm]. Phosphatidylglycerol transport via ABC system (n-C18:0, periplasm), encoded by WP_030484268.1 or WP_051706560.1.
- ATP [cytosol] + H2O [cytosol] + Phosphatidylglycerol (dioctadec-11-enoyl, n-C18:1) [cytosol] => ADP [cytosol] + H+ [cytosol] + Phosphate [cytosol] + Phosphatidylglycerol (dioctadec-11-enoyl, n-C18:1) [periplasm]. Phosphatidylglycerol transport via ABC system (n-C18:1, periplasm), encoded by WP_030484268.1 or WP_051706560.1.
- ATP [cytosol] + H2O [cytosol] + Phosphatidylglycerophosphate (dihexadecanoyl, n-C16:0) [cytosol] => ADP [cytosol] + H+ [cytosol] + Phosphate [cytosol] + Phosphatidylglycerophosphate (dihexadecanoyl, n-C16:0) [periplasm]. Phosphatidylglycerophosphate transport via ABC system (n-C16:0, periplasm), encoded by WP_030484268.1 or WP_051706560.1.
- ATP [cytosol] + H2O [cytosol] + Protoheme [cytosol] => ADP [cytosol] + H+ [cytosol] + Phosphate [cytosol] + Protoheme [periplasm]. Protoheme transport via ABC system (periplasm) (EC 3.6.3.41), no gene assigned.
- H2O [cytosol] + Diphosphate [cytosol] => 2 Phosphate [cytosol] + H+ [periplasm]. Inorganic diphosphatase (one proton translocation) (periplasm) (EC 3.6.1.1), encoded by WP_036194412.1.
- H+ [periplasm] + Propionate (n-C3:0) [periplasm] => H+ [cytosol] + Propionate (n-C3:0) [cytosol]. H+/Propionate symporter (periplasm), encoded by WP_030483311.1 or WP_030483314.1.
- Sodium [periplasm] + Propionate (n-C3:0) [periplasm] => Sodium [cytosol] + Propionate (n-C3:0) [cytosol]. Na+/Propionate symporter (periplasm), encoded by WP_030483311.1 or WP_030483314.1.
- ATP [cytosol] + H2O [cytosol] + L-Proline [periplasm] => ADP [cytosol] + H+ [cytosol] + Phosphate [cytosol] + L-Proline [cytosol]. L-proline transport via ABC system (periplasm), encoded by (WP_030483726.1 and WP_030483728.1 and WP_051706337.1) or (WP_030485495.1 and WP_030485496.1 and WP_030485497.1 and WP_030485498.1 and WP_030485499.1).
- ATP [cytosol] + H2O [cytosol] + L-Prolinylglycine [periplasm] => ADP [cytosol] + H+ [cytosol] + Phosphate [cytosol] + L-Prolinylglycine [cytosol]. L-Prolinylglycine (Pro-Gly) transport via ABC system (periplasm), encoded by (WP_030482394.1 and WP_030483876.1 and WP_030483877.1 and WP_036194201.1 and WP_051706374.1) or (WP_030483109.1 and WP_030483876.1 and WP_030483877.1 and WP_036194201.1 and WP_051706374.1).
- ATP [cytosol] + H2O [cytosol] + Putrescine [periplasm] => ADP [cytosol] + H+ [cytosol] + Phosphate [cytosol] + Putrescine [cytosol]. Putrescine transport via ABC system (periplasm) (EC 3.6.3.31), encoded by WP_036195956.1.
- H+ [periplasm] + Putrescine [periplasm] => H+ [cytosol] + Putrescine [cytosol]. Putrescine transport in via proton symport, encoded by WP_084597226.1.
- H+ [periplasm] + Pyruvate [periplasm] <=> H+ [cytosol] + Pyruvate [cytosol]. Pyruvate reversible transport via proton symport (periplasm), encoded by WP_030483311.1 or WP_030483314.1.
- Sodium [periplasm] + Pyruvate [periplasm] => Sodium [cytosol] + Pyruvate [cytosol]. Pyruvate transport via sodium symport, encoded by WP_030483311.1 or WP_030483314.1.
- ATP [cytosol] + H2O [cytosol] + D-Ribose [periplasm] => ADP [cytosol] + H+ [cytosol] + Phosphate [cytosol] + D-Ribose [cytosol]. D-ribose transport via ABC system (periplasm) (EC 3.6.3.17), encoded by WP_030486069.1 or (WP_030483793.1 and WP_051706347.1 and WP_084596815.1) or (WP_030483793.1 and WP_030483796.1 and WP_051706347.1 and WP_084596815.1) or (WP_030483793.1 and WP_030483796.1 and WP_051706522.1 and WP_084596815.1).
- ATP [cytosol] + H2O [cytosol] + Salmochelin-S4 [cytosol] => ADP [cytosol] + H+ [cytosol] + Phosphate [cytosol] + Salmochelin-S4 [periplasm]. Salmochelin S4 transport via ABC system periplasm, encoded by WP_030484381.1.
- H+ [periplasm] + Shikimate [periplasm] => H+ [cytosol] + Shikimate [cytosol]. Shikimate transport in via proton symport (periplasm), encoded by WP_030485586.1.
- H+ [periplasm] + Thymidine [periplasm] <=> H+ [cytosol] + Thymidine [cytosol]. Thymidine transport in via proton symport (periplasm), no gene assigned.
- H+ [periplasm] + 4-Hydroxybenzoate [periplasm] <=> 4-Hydroxybenzoate [cytosol] + H+ [cytosol]. UHBZ1t LPAREN pp RPAREN, encoded by WP_084597250.1.
- H+ [periplasm] + Uracil [periplasm] => H+ [cytosol] + Uracil [cytosol]. Uracil transport in via proton symport (periplasm), encoded by WP_051706116.1.
- H+ [periplasm] + Uridine [periplasm] <=> H+ [cytosol] + Uridine [cytosol]. Uridine transport in via proton symport (periplasm), no gene assigned.
- H+ [periplasm] + Vanillate [periplasm] <=> H+ [cytosol] + Vanillate [cytosol]. Vanillateproton symport transport, encoded by WP_030482669.1.
- H+ [periplasm] + Vanillin [periplasm] <=> H+ [cytosol] + Vanillin [cytosol]. Vanillinproton symport transport, encoded by WP_030482669.1.
- 4-Aminobutanoate [periplasm] + H+ [periplasm] => 4-Aminobutanoate [cytosol] + H+ [cytosol]. 4-aminobutyrate transport in via proton symport (periplasm), encoded by WP_084597226.1.
- 4-Aminobutanoate [cytosol] + L-Glutamate [periplasm] <=> L-Glutamate [cytosol] + 4-Aminobutanoate [periplasm]. 4-aminobutyrate/glutamate antiport (periplasm), no gene assigned.
- L-Arabinose [periplasm] + H+ [periplasm] <=> L-Arabinose [cytosol] + H+ [cytosol]. L-arabinose transport via proton symport (periplasm), no gene assigned.
- L-Arabinose [cytosol] + H+ [periplasm] => H+ [cytosol] + L-Arabinose [periplasm]. L-arabinose transport via proton antiport (periplasm), encoded by WP_030485060.1.
- H+ [periplasm] + Arsenate [periplasm] <=> Arsenate [cytosol] + H+ [cytosol]. Arsenate reversible transport via symport (periplasm), encoded by WP_030484007.1.
- Arsenate [cytosol] + Sodium [periplasm] => Sodium [cytosol] + Arsenate [periplasm]. Arsenate transporter via sodium antiport (periplasm), encoded by WP_030483989.1.
- Citrate [cytosol] + H+ [periplasm] => H+ [cytosol] + Citrate [periplasm]. Citrate transport out via proton antiport (periplasm), no gene assigned.
- Succinate [cytosol] + Citrate [periplasm] => Citrate [cytosol] + Succinate [periplasm]. Citrate transport via succinate antiport (periplasm), encoded by WP_030483948.1.
- ATP [cytosol] + H2O [cytosol] + D Arabinose [periplasm] => ADP [cytosol] + H+ [cytosol] + Phosphate [cytosol] + D Arabinose [cytosol]. D-arabinose transport via ABC system (periplasm), no gene assigned.
- H+ [periplasm] + D Arabinose [cytosol] => H+ [cytosol] + D Arabinose [periplasm]. D-arabinose transport via proton antiport (periplasm), encoded by WP_030483409.1 or WP_030485060.1.
- H+ [periplasm] + Melibiose [periplasm] => H+ [cytosol] + Melibiose [cytosol]. Melibiose transport in via symport (periplasm), no gene assigned.
- Melibiose [cytosol] + H+ [periplasm] => H+ [cytosol] + Melibiose [periplasm]. Melibiose transport in via antiport (periplasm), encoded by WP_030485060.1.
- L-Threonine [cytosol] + H+ [periplasm] => H+ [cytosol] + L-Threonine [periplasm]. L-threonine efflux transport via proton antiport (periplasm), encoded by WP_084596712.1.
- H+ [periplasm] + L-Threonine [periplasm] <=> H+ [cytosol] + L-Threonine [cytosol]. L-threonine reversible transport via proton symport (periplasm), no gene assigned.